Clusters of the STRING functional association network
Organism: Pediococcus acidilactici

Iron-sulfur cluster assembly, and Cysteine desulfurase: AOW75217.1, AOW75218.1, AOW75219.1, AOW75220.1, AOW75221.1
Mixed, incl. Large ribosomal subunit, and Nucleotide-binding alpha-beta plait domain superfamily: rpsQ, rpmC, rplP, rplV, rplB, rplW, rplD
Mixed, incl. UspA, and rRNA processing: mntH, AOW74596.1, AOW74940.1, AOW74941.1, AOW74942.1, metG, AOW74944.1, rnmV, rsmA, AOW74947.1, ipk, AOW74949.1, AOW75390.1, AOW74950.1, AOW74951.1, AOW75391.1, AOW74966.1, AOW74967.1, AOW74968.1, AOW74969.1, AOW75067.1, AOW75167.1
Mixed, incl. UspA, and rRNA processing: AOW74596.1, AOW74940.1, AOW74941.1, AOW74942.1, metG, AOW74944.1, rnmV, rsmA, AOW74947.1, ipk, AOW74949.1, AOW75390.1, AOW74950.1, AOW74951.1, AOW75067.1
Mixed, incl. Isoprene biosynthesis, and Methionyl/Leucyl tRNA synthetase: metG, AOW74944.1, rnmV, rsmA, ipk
UspA, and Transcriptional regulator TetR, C-terminal, Firmicutes type: AOW74596.1, AOW74949.1, AOW75390.1, AOW74950.1, AOW74951.1, AOW75067.1
Mixed, incl. NRAMP family, and Cell adhesion: mntH, AOW75391.1, AOW74966.1, AOW74967.1, AOW74968.1
Mixed, incl. Cyclo-ligase activity, and Ammonia ligase activity: AOW73645.1, AOW73646.1, AOW73647.1, AOW73649.1, AOW73650.1, miaA, AOW73652.1, AOW73653.1, glnA, AOW73658.1
Mixed, incl. Ammonia ligase activity, and Phosphoric diester hydrolase activity: AOW73650.1, miaA, AOW73652.1, AOW73653.1, glnA
Mixed, incl. tRNA threonylcarbamoyladenosine modification, and Protein acylation: rex, AOW74360.1, tsaD, rimI, tsaB, AOW74365.1, rsmI, AOW74367.1, AOW74369.1, AOW74996.1, tsaE
tRNA threonylcarbamoyladenosine modification, and Protein acylation: rex, AOW74360.1, tsaD, rimI, tsaB, tsaE
Mixed, incl. Nuclease activity, and Thioredoxin-like superfamily: prsA, AOW73596.1, AOW73597.1, AOW73598.1, AOW73599.1, trmB, AOW73721.1, AOW73722.1, recU, AOW73780.1, gpsB, AOW73884.1, AOW73885.1, AOW73886.1, AOW73887.1, AOW73888.1, AOW73890.1, AOW73893.1, cca, AOW73895.1, AOW75357.1, AOW74040.1, AOW74041.1, mecA, spxA, AOW74053.1, AOW74080.1, ruvX, AOW75364.1, ezrA, AOW74186.1, AOW75380.1, addA, rexB, AOW74736.1, AOW75082.1, AOW75322.1, AOW75323.1
Mostly uncharacterized, incl. Establishment of competence for transformation, and Sulfatase, N-terminal: prsA, AOW73596.1, AOW73597.1, AOW73598.1, AOW73599.1, trmB, AOW73721.1, AOW73722.1, recU, AOW73780.1, gpsB, AOW75357.1, AOW74040.1, AOW74041.1, mecA, spxA, AOW74053.1, AOW74080.1, ruvX, AOW75364.1, ezrA, AOW74186.1, addA, rexB, AOW74736.1, AOW75082.1, AOW75322.1, AOW75323.1
Mixed, incl. Establishment of competence for transformation, and Sulfatase, N-terminal: prsA, AOW73596.1, AOW73597.1, AOW73598.1, AOW73599.1, trmB, AOW73721.1, AOW73722.1, recU, AOW73780.1, gpsB, AOW75357.1, AOW74040.1, AOW74041.1, mecA, spxA, AOW74053.1, ezrA, AOW74186.1, AOW75082.1
Mixed, incl. Sulfatase, N-terminal, and Thioredoxin-like superfamily: AOW73721.1, AOW73722.1, recU, AOW73780.1, gpsB, AOW75357.1, AOW74040.1, AOW74041.1, mecA, spxA, AOW74053.1, ezrA, AOW74186.1, AOW75082.1
Mixed, incl. Sulfatase, N-terminal, and DivIVA domain: recU, AOW73780.1, gpsB, AOW75357.1, AOW74053.1, ezrA, AOW74186.1, AOW75082.1
Mixed, incl. HIT domain, and Methyltransferase complex: prsA, AOW73596.1, AOW73597.1, AOW73598.1, AOW73599.1, trmB
Small ribosomal subunit, and Ribosomal protein S13-like, H2TH: AOW73739.1, rpsD, rpsK, rpsM, rpsS, rpsG, rpsL
Mixed, incl. RNA capping, and Pseudouridine synthase, RsuA/RluB/E/F: AOW74080.1, ruvX, AOW75364.1, AOW75322.1, AOW75323.1
Mixed, incl. PDZ domain, and ArsC family: AOW73884.1, AOW73885.1, AOW73886.1, AOW73887.1, AOW73888.1, AOW73890.1, AOW73893.1, cca, AOW73895.1, AOW75380.1
Mixed, incl. PDZ domain, and SGNH hydrolase-type esterase domain: AOW73885.1, AOW73886.1, AOW73887.1, AOW73888.1, AOW73890.1
Mixed, incl. Establishment of competence for transformation, and EF-G domain III/V-like: AOW73987.1, AOW73989.1, coaD, AOW73991.1, AOW73992.1, typA, AOW73995.1, AOW73996.1, def, AOW74049.1, AOW74050.1, AOW74051.1, AOW74052.1, AOW74054.1, AOW74055.1, AOW74057.1, AOW74058.1, AOW75363.1, AOW74059.1, AOW74328.1, AOW75058.1, AOW75136.1, AOW75137.1, AOW75138.1
Mixed, incl. Establishment of competence for transformation, and EF-G domain III/V-like: AOW73987.1, AOW73989.1, coaD, AOW73991.1, AOW73992.1, typA, AOW73995.1, AOW73996.1, def, AOW74057.1, AOW74058.1, AOW75363.1, AOW74059.1, AOW74328.1, AOW75136.1, AOW75137.1, AOW75138.1
Establishment of competence for transformation, and Signal peptide processing: AOW73987.1, AOW73989.1, AOW74057.1, AOW74058.1, AOW75363.1, AOW74059.1, AOW74328.1, AOW75136.1, AOW75137.1, AOW75138.1
Prokaryotic N-terminal methylation site, and Signal peptide processing: AOW74057.1, AOW74058.1, AOW75363.1, AOW74059.1, AOW74328.1
Mixed, incl. Peptide deformylase, and Inositol phosphate metabolism: coaD, AOW73991.1, AOW73992.1, typA, AOW73995.1, AOW73996.1, def
Mixed, incl. Protein of unknown function DUF1836, and Aminobenzoate degradation: AOW74049.1, AOW74050.1, AOW74051.1, AOW74052.1, AOW75058.1
Mixed, incl. AAA domain, and B3/4 domain: argS, AOW73588.1, argR, AOW73591.1, AOW73592.1, AOW73593.1, AOW73594.1, AOW74583.1
Mixed, incl. Phosphorelay signal transduction system, and Phosphate ion transport: AOW73629.1, AOW73630.1, AOW73948.1, AOW74011.1, AOW74072.1, AOW74073.1, AOW74074.1, AOW74165.1, AOW74166.1, AOW74192.1, AOW74434.1, AOW74594.1, AOW74595.1, AOW74598.1, AOW74691.1, AOW74692.1, AOW74693.1, AOW74694.1, walK, AOW74696.1, AOW75142.1, AOW75143.1, AOW75144.1, AOW75398.1, AOW75145.1, pstB, pstB-2, phoU, AOW75149.1, AOW75150.1, hprK, lgt
Mixed, incl. Two-component regulatory system, and PDZ domain: AOW73629.1, AOW73630.1, AOW74011.1, AOW74072.1, AOW74073.1, AOW74074.1, AOW74165.1, AOW74166.1, AOW74192.1, AOW74434.1, AOW74594.1, AOW74595.1, AOW74598.1, AOW74691.1, AOW74692.1, AOW74693.1, AOW74694.1, walK, AOW74696.1
Two-component regulatory system, and PDZ domain: AOW73629.1, AOW73630.1, AOW74165.1, AOW74166.1, AOW74594.1, AOW74595.1, AOW74691.1, AOW74692.1, AOW74693.1, AOW74694.1, walK, AOW74696.1
Mixed, incl. PDZ domain, and PAS domain superfamily: AOW74691.1, AOW74692.1, AOW74693.1, AOW74694.1, walK, AOW74696.1
Two-component regulatory system: AOW73629.1, AOW73630.1, AOW74165.1, AOW74166.1, AOW74594.1, AOW74595.1
Mixed, incl. NrdI Flavodoxin like , and Acetoin catabolic process: AOW74011.1, AOW74072.1, AOW74073.1, AOW74074.1, AOW74192.1, AOW74434.1, AOW74598.1
Phosphate ion transport, and Peptidyl-histidine modification: AOW75142.1, AOW75143.1, AOW75144.1, AOW75398.1, AOW75145.1, pstB, pstB-2, phoU, AOW75149.1, AOW75150.1, hprK, lgt
Phosphate ion transport: AOW75144.1, AOW75398.1, AOW75145.1, pstB, pstB-2
Ribosome: rpmI, rplT, rplU, rpmA, rpmB, rpsU, rpsT, rplM, rplQ, rpmJ, rplO, rpmD, rplL, rplJ, rplA, rplK, rpmE2, rpmH, rpsR, rplI
Ribosome: rpmI, rplT, rplU, rpmA, rplM, rplQ, rpmJ, rplO, rpmD, rplL, rplJ, rplA, rplK, rpsR, rplI
Mixed, incl. Enzyme regulator activity, and Sulfite exporter TauE/SafE: AOW74183.1, AOW74184.1, AOW74185.1, prfC, AOW74189.1, AOW74190.1, recX
Mixed, incl. Fatty acid metabolism, and Terpenoid backbone biosynthesis: acpP, AOW75352.1, AOW73703.1, AOW73704.1, fabZ, fabH, acpP-2, AOW73708.1, AOW73709.1, AOW73710.1, AOW73711.1, AOW73712.1, AOW73713.1, accD, AOW73715.1, AOW73716.1, AOW73718.1, AOW73754.1, AOW73755.1, AOW73756.1, AOW73757.1, AOW73758.1, AOW73759.1, fni, AOW73772.1, AOW73773.1, AOW73774.1, dinG, AOW73776.1, AOW73777.1, AOW73836.1, AOW73955.1, AOW74099.1, AOW74396.1, accD-2, AOW74398.1, AOW74399.1, fabH-2, AOW74401.1, acpS, AOW75378.1, AOW74464.1, AOW74938.1, AOW74961.1, AOW74962.1, AOW74995.1, AOW75049.1, AOW75050.1, AOW75065.1, AOW75210.1
